Carbohydrate metabolism > nucleotide sugar biosynthesis > UDP-D-glucuronic acid biosynthesis > UDP-D-glucose 6-dehydrogenase
Anthoceros agrestis, MapMan bin assignment (PLAZA 5.0)

Identifier: 3.13.3.1
Parent bin: Carbohydrate metabolism > nucleotide sugar biosynthesis > UDP-D-glucuronic acid biosynthesis

Genes assigned to this bin (1):
- AagrBONN_evm.TU.Sc2ySwM_117.636
